GMP biosynthesis in Nocardioides iriomotensis

Class: Purine metabolism. Proteins placed by automatic annotation (unreviewed entries).

Sub-pathway: GMP from XMP (L-Gln route)
Step 1 of 1: GMP synthase (glutamine-hydrolyzing) (EC 6.3.5.2). Genes: guaA (ETU37_00465, A0A4Q5JCI9)
  XMP + L-glutamine + ATP + H2O = GMP + L-glutamate + AMP + diphosphate + 2 H(+) [RHEA:11680]
